Paraburkholderia_fungorum_MAG_01_testmultiplegenomes (TheMEMOLab/SalmonMicrobialGenomeAtlas_SMGA): Benzoate degradation
Organism: Paraburkholderia fungorum
3 reactions and 5 genes.

1. protocatechuate 3,4-dioxygenase
   Protocatechuate + O2 -> 3-Carboxy-cis,cis-muconate + 2 proton  (cytosol)
   Genes: Paraburkholderia_fungorum_MAG_01__testmultiplegenomes.RAST.CDS.1859 or Paraburkholderia_fungorum_MAG_01__testmultiplegenomes.RAST.CDS.1858

2. 3-oxoadipate CoA-transferase, EC 2.8.3.6
   3-Oxoadipate + Succinyl-CoA -> 3-Oxoadipyl-CoA + Succinate  (cytosol)
   Genes: Paraburkholderia_fungorum_MAG_01__testmultiplegenomes.RAST.CDS.149 or Paraburkholderia_fungorum_MAG_01__testmultiplegenomes.RAST.CDS.150

3. 3-oxoadipyl-CoA thiolase, EC 2.3.1.16, 2.3.1.174
   Coenzyme A + 3-Oxoadipyl-CoA -> Acetyl-CoA + Succinyl-CoA  (cytosol)
   Genes: Paraburkholderia_fungorum_MAG_01__testmultiplegenomes.RAST.CDS.1772